A KEGG organism pathway
Organism: Lysobacter yananisis (Prokaryotes > Bacteria > other Gammaproteobacteria > Lysobacter)
Derived from the reference map by orthology, which does not show that the pathway is active here.

## Genes
RDV84_02185: 16S ribosomal RNA [K01977]
RDV84_05295: 16S ribosomal RNA [K01977]
RDV84_02170: 23S ribosomal RNA [K01980]
RDV84_05280: 23S ribosomal RNA [K01980]
rrf (RDV84_02165): 5S ribosomal RNA [K01985]
rrf (RDV84_05275): 5S ribosomal RNA [K01985]
rpsA (RDV84_17800): 30S ribosomal protein S1 [K02945]
rpsB (RDV84_15910): 30S ribosomal protein S2 [K02967]
rpsC (RDV84_14015): 30S ribosomal protein S3 [K02982]
rpsD (RDV84_14100): 30S ribosomal protein S4 [K02986]
rpsE (RDV84_14070): 30S ribosomal protein S5 [K02988]
rpsF (RDV84_19105): 30S ribosomal protein S6 [K02990]
rpsG (RDV84_13965): 30S ribosomal protein S7 [K02992]
rpsH (RDV84_14055): 30S ribosomal protein S8 [K02994]
rpsI (RDV84_11735): 30S ribosomal protein S9 [K02996]
rpsJ (RDV84_13980): 30S ribosomal protein S10 [K02946]
rpsK (RDV84_14095): 30S ribosomal protein S11 [K02948]
rpsL (RDV84_13960): 30S ribosomal protein S12 [K02950]
rpsM (RDV84_14090): 30S ribosomal protein S13 [K02952]
rpsN (RDV84_14050): 30S ribosomal protein S14 [K02954]
rpsO (RDV84_21295): 30S ribosomal protein S15 [K02956]
rpsP (RDV84_16355): 30S ribosomal protein S16 [K02959]
rpsQ (RDV84_14030): 30S ribosomal protein S17 [K02961]
rpsR (RDV84_19110): 30S ribosomal protein S18 [K02963]
rpsS (RDV84_14005): 30S ribosomal protein S19 [K02965]
rpsT (RDV84_16180): 30S ribosomal protein S20 [K02968]
rpsU (RDV84_05080): 30S ribosomal protein S21 [K02970]
RDV84_25310: 30S ribosomal protein THX [K19033]
rplA (RDV84_13935): 50S ribosomal protein L1 [K02863]
rplB (RDV84_14000): 50S ribosomal protein L2 [K02886]
rplC (RDV84_13985): 50S ribosomal protein L3 [K02906]
rplD (RDV84_13990): 50S ribosomal protein L4 [K02926]
rplE (RDV84_14045): 50S ribosomal protein L5 [K02931]
rplF (RDV84_14060): 50S ribosomal protein L6 [K02933]
rplI (RDV84_19115): 50S ribosomal protein L9 [K02939]
rplJ (RDV84_13940): 50S ribosomal protein L10 [K02864]
rplK (RDV84_13930): 50S ribosomal protein L11 [K02867]
rplL (RDV84_13945): 50S ribosomal protein L7/L12 [K02935]
rplM (RDV84_11730): 50S ribosomal protein L13 [K02871]
rplN (RDV84_14035): 50S ribosomal protein L14 [K02874]
rplO (RDV84_14080): 50S ribosomal protein L15 [K02876]
rplP (RDV84_14020): 50S ribosomal protein L16 [K02878]
rplQ (RDV84_14110): 50S ribosomal protein L17 [K02879]
rplR (RDV84_14065): 50S ribosomal protein L18 [K02881]
rplS (RDV84_16370): 50S ribosomal protein L19 [K02884]
rplT (RDV84_14915): 50S ribosomal protein L20 [K02887]
rplU (RDV84_16165): 50S ribosomal protein L21 [K02888]
rplV (RDV84_14010): 50S ribosomal protein L22 [K02890]
rplW (RDV84_13995): 50S ribosomal protein L23 [K02892]
rplX (RDV84_14040): 50S ribosomal protein L24 [K02895]
RDV84_13880: 50S ribosomal protein L25/general stress protein Ctc [K02897]
rpmA (RDV84_16170): 50S ribosomal protein L27 [K02899]
rpmB (RDV84_05710): 50S ribosomal protein L28 [K02902]
rpmC (RDV84_14025): 50S ribosomal protein L29 [K02904]
rpmD (RDV84_14075): 50S ribosomal protein L30 [K02907]
RDV84_01940: type B 50S ribosomal protein L31 [K02909]
rpmF (RDV84_23655): 50S ribosomal protein L32 [K02911]
rpmG (RDV84_05715): 50S ribosomal protein L33 [K02913]
rpmH (RDV84_06880): 50S ribosomal protein L34 [K02914]
rpmI (RDV84_14910): 50S ribosomal protein L35 [K02916]
ykgO (RDV84_17790): type B 50S ribosomal protein L36 [K02919]

This pathway is Ribosome - Lysobacter yananisis.
KEGG pathway lya03010
Class: Genetic Information Processing > Translation
